RNA biosynthesis > transcriptional regulation > Homeobox  transcription factor superfamily
Setaria viridis, MapMan bin assignment (PLAZA 5.0)

Identifier: 15.5.3
Parent bin: RNA biosynthesis > transcriptional regulation
Child terms with annotated genes: RNA biosynthesis > transcriptional regulation > Homeobox  transcription factor superfamily > transcription factor (HD-ZIP I/II) (27); RNA biosynthesis > transcriptional regulation > Homeobox  transcription factor superfamily > transcription factor (PINTOX) (1); RNA biosynthesis > transcriptional regulation > Homeobox  transcription factor superfamily > transcription factor (NDX) (1); RNA biosynthesis > transcriptional regulation > Homeobox  transcription factor superfamily > transcription factor (zf-HD) (16); RNA biosynthesis > transcriptional regulation > Homeobox  transcription factor superfamily > transcription factor (HD-ZIP III) (5); RNA biosynthesis > transcriptional regulation > Homeobox  transcription factor superfamily > transcription factor (HD-ZIP IV) (16); RNA biosynthesis > transcriptional regulation > Homeobox  transcription factor superfamily > transcription factor (KNOX) (11); RNA biosynthesis > transcriptional regulation > Homeobox  transcription factor superfamily > transcription factor (BEL) (13); RNA biosynthesis > transcriptional regulation > Homeobox  transcription factor superfamily > transcription factor (WOX) (13); RNA biosynthesis > transcriptional regulation > Homeobox  transcription factor superfamily > transcription factor (PHD) (3); RNA biosynthesis > transcriptional regulation > Homeobox  transcription factor superfamily > transcription factor (LD) (1)

RNA biosynthesis > transcriptional regulation > Homeobox  transcription factor superfamily > transcription factor (HD-ZIP I/II) (27):
- LOC117842371 (homeobox-leucine zipper protein HOX25)
- LOC117836566 (homeobox-leucine zipper protein HOX16)
- LOC117860672 (homeobox-leucine zipper protein HOX5)
- LOC117859569 (homeobox-leucine zipper protein HOX4)
- LOC117840930 (homeobox-leucine zipper protein HOX8)
- LOC117835131 (homeobox-leucine zipper protein HOX19)
- LOC117855304 (homeobox-leucine zipper protein HOX3)
- LOC117835857 (homeobox-leucine zipper protein HOX23)
- LOC117851765 (homeobox-leucine zipper protein HOX2)
- LOC117842147 (homeobox-leucine zipper protein HOX6)
- LOC117833365 (uncharacterized LOC117833365)
- LOC117853913 (homeobox-leucine zipper protein HOX18)
- LOC117861595 (homeobox-leucine zipper protein HOX27)
- LOC117835166 (homeobox-leucine zipper protein HOX15)
- LOC117862491 (homeobox-leucine zipper protein HOX24)
- LOC117842834 (homeobox-leucine zipper protein HOX14)
- LOC117851820 (homeobox-leucine zipper protein HOX28)
- LOC117838768 (uncharacterized LOC117838768)
- LOC117838041 (homeobox-leucine zipper protein HOX13)
- LOC117835653 (homeobox-leucine zipper protein HOX21)
- LOC117863067 (homeobox-leucine zipper protein HOX22)
- LOC117863188 (homeobox-leucine zipper protein HOX17)
- LOC117842456 (homeobox-leucine zipper protein HOX11)
- LOC117838731 (homeobox-leucine zipper protein HOX12)
- LOC117845872 (homeobox-leucine zipper protein HOX4)
- LOC117858264 (homeobox-leucine zipper protein HOX7)
- LOC117836319 (homeobox-leucine zipper protein HAT4)

RNA biosynthesis > transcriptional regulation > Homeobox  transcription factor superfamily > transcription factor (PINTOX) (1):
LOC117852793

RNA biosynthesis > transcriptional regulation > Homeobox  transcription factor superfamily > transcription factor (NDX) (1):
LOC117833275

RNA biosynthesis > transcriptional regulation > Homeobox  transcription factor superfamily > transcription factor (zf-HD) (16):
- LOC117834523 (zinc-finger homeodomain protein 10)
- LOC117834938 (zinc-finger homeodomain protein 7)
- LOC117836974 (zinc-finger homeodomain protein 11)
- LOC117839170 (uncharacterized LOC117839170)
- LOC117841962 (zinc-finger homeodomain protein 9)
- LOC117842614 (zinc-finger homeodomain protein 1)
- LOC117849946 (zinc-finger homeodomain protein 6)
- LOC117859863 (zinc-finger homeodomain protein 10)
- LOC117859966 (zinc-finger homeodomain protein 2)
- LOC117860026 (mini zinc finger protein 4)
- LOC117862946 (zinc-finger homeodomain protein 8)
- LOC117866240 (zinc-finger homeodomain protein 4)
- LOC117866780 (mini zinc finger protein 1)
- Sevir.2G212700
- Sevir.3G098600
- Sevir.7G318100

RNA biosynthesis > transcriptional regulation > Homeobox  transcription factor superfamily > transcription factor (HD-ZIP III) (5):
LOC117838826, LOC117838957, LOC117849772, LOC117857377, LOC117839240

RNA biosynthesis > transcriptional regulation > Homeobox  transcription factor superfamily > transcription factor (HD-ZIP IV) (16):
LOC117851281 Sevir.7G070000 LOC117844101 LOC117840040 LOC117844798 LOC117839238 LOC117862589 LOC117864645 LOC117864650 LOC117856969 LOC117858881 LOC117858542 LOC117865503 LOC117861215 LOC117861222 LOC117843281

RNA biosynthesis > transcriptional regulation > Homeobox  transcription factor superfamily > transcription factor (KNOX) (11):
- LOC117837705 (homeobox protein rough sheath 1)
- LOC117838370 (homeobox protein knotted-1-like 3)
- LOC117839570 (homeotic protein knotted-1)
- LOC117839754 (homeobox protein knotted-1-like 7)
- LOC117840456 (homeobox protein knotted-1-like 4)
- LOC117846153 (homeobox protein rough sheath 1)
- LOC117849942 (homeobox protein knotted-1-like 10)
- LOC117853057 (homeobox protein knotted-1-like 11)
- LOC117859097 (homeobox protein knotted-1-like 1)
- LOC117860025 (homeobox protein knotted-1-like 13)
- LOC117860918 (homeobox protein knotted-1-like 2)

RNA biosynthesis > transcriptional regulation > Homeobox  transcription factor superfamily > transcription factor (BEL) (13):
- LOC117839684 (homeobox protein BEL1 homolog)
- LOC117848946 (BEL1-like homeodomain protein 7)
- LOC117837635 (BEL1-like homeodomain protein 6)
- LOC117857559 (uncharacterized LOC117857559)
- Sevir.9G138232
- LOC117852591 (BEL1-like homeodomain protein 11)
- LOC117839963 (homeobox protein BEL1 homolog)
- LOC117849567 (BEL1-like homeodomain protein 9)
- LOC117836652 (uncharacterized LOC117836652)
- LOC117833512 (BEL1-like homeodomain protein 1)
- LOC117835500 (uncharacterized LOC117835500)
- LOC117852961 (uncharacterized LOC117852961)
- LOC117839239 (BEL1-like homeodomain protein 7)

RNA biosynthesis > transcriptional regulation > Homeobox  transcription factor superfamily > transcription factor (WOX) (13):
- LOC117863614 (WUSCHEL-related homeobox 3A)
- LOC117865091 (WUSCHEL-related homeobox 4)
- LOC117837175 (WUSCHEL-related homeobox 6)
- LOC117842924 (WUSCHEL-related homeobox 11)
- LOC117847965 (WUSCHEL-related homeobox 12)
- LOC117847216 (WUSCHEL-related homeobox 1)
- LOC117858278 (WUSCHEL-related homeobox 9)
- LOC117855661 (WUSCHEL-related homeobox 7)
- LOC117847690 (putative WUSCHEL-related homeobox 2)
- LOC117856930 (WUSCHEL-related homeobox 8)
- LOC117833784 (WUSCHEL-related homeobox 3A)
- LOC117861526 (WUSCHEL-related homeobox 10)
- LOC117859065 (WUSCHEL-related homeobox 5)

RNA biosynthesis > transcriptional regulation > Homeobox  transcription factor superfamily > transcription factor (PHD) (3):
LOC117848787, LOC117857927, LOC117848784

RNA biosynthesis > transcriptional regulation > Homeobox  transcription factor superfamily > transcription factor (LD) (1):
- LOC117854682 (homeobox protein LUMINIDEPENDENS)
